A KEGG organism pathway
Organism: Methylocystis heyeri (Prokaryotes > Bacteria > Alphaproteobacteria > Methylocystis)
Derived from the reference map by orthology, which does not show that the pathway is active here.

## Reaction sequence 1
1. Acetyl-CoA + Oxaloacetate <=> Citrate. Citrate + CoA <=> Acetyl-CoA + H2O + Oxaloacetate (R00351, EC 2.3.3.1). Catalysed by citrate synthase: gltA (H2LOC_004805).
2. Citrate <=> Isocitrate. Citrate <=> cis-Aconitate + H2O (R01325, EC 4.2.1.3). Catalysed by aconitate hydratase: H2LOC_020725, acnA (H2LOC_020520), H2LOC_015350. Then: Isocitrate <=> cis-Aconitate + H2O (R01900, EC 4.2.1.3). Catalysed by aconitate hydratase: H2LOC_020725, acnA, H2LOC_015350. Alternatively: Citrate <=> Isocitrate (R01324, EC 4.2.1.3). Catalysed by aconitate hydratase: H2LOC_020725, acnA, H2LOC_015350.
3. Isocitrate => 2-Oxoglutarate. Isocitrate + NADP+ <=> Oxalosuccinate + NADPH + H+ (R01899, EC 1.1.1.42). Catalysed by isocitrate dehydrogenase: H2LOC_011040. Then: Oxalosuccinate <=> 2-Oxoglutarate + CO2 (R00268, EC 1.1.1.42). Catalysed by isocitrate dehydrogenase: H2LOC_011040. Alternatively: Isocitrate + NADP+ <=> 2-Oxoglutarate + CO2 + NADPH + H+ (R00267, EC 1.1.1.42). Catalysed by isocitrate dehydrogenase: H2LOC_011040.
4. 2-Oxoglutarate + Enzyme N6-(lipoyl)lysine => [Dihydrolipoyllysine-residue succinyltransferase] S-succinyldihydrolipoyllysine. 2-Oxoglutarate + Thiamin diphosphate <=> 3-Carboxy-1-hydroxypropyl-ThPP + CO2 (R00621, EC 1.2.4.2). Catalysed by 2-oxoglutarate dehydrogenase E1 component: H2LOC_017570. Then: 3-Carboxy-1-hydroxypropyl-ThPP + Enzyme N6-(lipoyl)lysine <=> [Dihydrolipoyllysine-residue succinyltransferase] S-succinyldihydrolipoyllysine + Thiamin diphosphate (R03316, EC 1.2.4.2). Catalysed by 2-oxoglutarate dehydrogenase E1 component: H2LOC_017570. Alternatively: 2-Oxoglutarate + Enzyme N6-(lipoyl)lysine <=> [Dihydrolipoyllysine-residue succinyltransferase] S-succinyldihydrolipoyllysine + CO2 (R01700, EC 1.2.4.2). Catalysed by 2-oxoglutarate dehydrogenase E1 component: H2LOC_017570.
5. [Dihydrolipoyllysine-residue succinyltransferase] S-succinyldihydrolipoyllysine <=> Succinyl-CoA + Enzyme N6-(dihydrolipoyl)lysine. Succinyl-CoA + Enzyme N6-(dihydrolipoyl)lysine <=> CoA + [Dihydrolipoyllysine-residue succinyltransferase] S-succinyldihydrolipoyllysine (R02570, EC 2.3.1.61). Catalysed by 2-oxoglutarate dehydrogenase E2 component (dihydrolipoamide succinyltransferase): odhB (H2LOC_017565).
6. Enzyme N6-(dihydrolipoyl)lysine <=> Enzyme N6-(lipoyl)lysine. Enzyme N6-(dihydrolipoyl)lysine + NAD+ <=> Enzyme N6-(lipoyl)lysine + NADH + H+ (R07618, EC 1.8.1.4). Catalysed by dihydrolipoyl dehydrogenase: H2LOC_015770, lpdA (H2LOC_002020).
7. Succinyl-CoA <=> Succinate. ATP + Succinate + CoA <=> ADP + Orthophosphate + Succinyl-CoA (R00405, EC 6.2.1.5). Catalysed by succinyl-CoA synthetase alpha subunit: sucD (H2LOC_017575); succinyl-CoA synthetase beta subunit: sucC (H2LOC_011995).
8. Succinate <=> Fumarate. Quinone + Succinate <=> Hydroquinone + Fumarate (R02164, EC 1.3.5.1). Catalysed by succinate dehydrogenase flavoprotein subunit: H2LOC_003090; succinate dehydrogenase iron-sulfur subunit: sdhB (H2LOC_003095); succinate dehydrogenase cytochrome b subunit: sdhC (H2LOC_003080); succinate dehydrogenase membrane anchor subunit: sdhD (H2LOC_003085).
9. Fumarate <=> (S)-Malate. (S)-Malate <=> Fumarate + H2O (R01082, EC 4.2.1.2). Catalysed by fumarate hydratase, class II: fumC (H2LOC_018970).
10. (S)-Malate <=> Oxaloacetate. (S)-Malate + NAD+ <=> Oxaloacetate + NADH + H+ (R00342, EC 1.1.1.37). Catalysed by malate dehydrogenase: mdh (H2LOC_011990).

## Reaction sequence 2
1. Pyruvate + Thiamin diphosphate => 2-(alpha-Hydroxyethyl)thiamine diphosphate. Pyruvate + Thiamin diphosphate <=> 2-(alpha-Hydroxyethyl)thiamine diphosphate + CO2 (R00014, EC 1.2.4.1). Catalysed by pyruvate dehydrogenase E1 component subunit alpha: pdhA (H2LOC_006505); pyruvate dehydrogenase E1 component subunit beta: H2LOC_006500.
2. 2-(alpha-Hydroxyethyl)thiamine diphosphate + Enzyme N6-(lipoyl)lysine <=> [Dihydrolipoyllysine-residue acetyltransferase] S-acetyldihydrolipoyllysine + Thiamin diphosphate (R03270, EC 1.2.4.1). Catalysed by pyruvate dehydrogenase E1 component subunit alpha: pdhA; pyruvate dehydrogenase E1 component subunit beta: H2LOC_006500.
3. [Dihydrolipoyllysine-residue acetyltransferase] S-acetyldihydrolipoyllysine <=> Acetyl-CoA + Enzyme N6-(dihydrolipoyl)lysine. Acetyl-CoA + Enzyme N6-(dihydrolipoyl)lysine <=> CoA + [Dihydrolipoyllysine-residue acetyltransferase] S-acetyldihydrolipoyllysine (R02569, EC 2.3.1.12). Catalysed by pyruvate dehydrogenase E2 component (dihydrolipoyllysine-residue acetyltransferase): H2LOC_006490.
Alternative to steps 1-3: Pyruvate => Acetyl-CoA. Pyruvate + CoA + NAD+ <=> Acetyl-CoA + CO2 + NADH + H+ (R00209, EC 1.2.1.104). Catalysed by pyruvate dehydrogenase E1 component subunit alpha: pdhA; pyruvate dehydrogenase E1 component subunit beta: H2LOC_006500; dihydrolipoyl dehydrogenase: H2LOC_015770, lpdA; pyruvate dehydrogenase E2 component (dihydrolipoyllysine-residue acetyltransferase): H2LOC_006490.
4. Enzyme N6-(dihydrolipoyl)lysine <=> Enzyme N6-(lipoyl)lysine. Reaction R07618 (H2LOC_015770, lpdA), as in step 6 of reaction sequence 1.

## Further reactions
Oxaloacetate => Phosphoenolpyruvate. ATP + Oxaloacetate <=> ADP + Phosphoenolpyruvate + CO2 (R00341, EC 4.1.1.49). Catalysed by phosphoenolpyruvate carboxykinase (ATP): H2LOC_013125.

## Compounds on the reference map, across all species
Pyruvate; Acetyl-CoA; 2-Oxoglutarate; Oxaloacetate; Succinate; Thiamin diphosphate; Phosphoenolpyruvate; Succinyl-CoA; Fumarate; (S)-Malate; Citrate; Isocitrate; cis-Aconitate; 2-(alpha-Hydroxyethyl)thiamine diphosphate; Oxalosuccinate; 3-Carboxy-1-hydroxypropyl-ThPP; Enzyme N6-(lipoyl)lysine; Enzyme N6-(dihydrolipoyl)lysine; [Dihydrolipoyllysine-residue succinyltransferase] S-succinyldihydrolipoyllysine; [Dihydrolipoyllysine-residue acetyltransferase] S-acetyldihydrolipoyllysine

This pathway is Citrate cycle (TCA cycle) - Methylocystis heyeri.
KEGG pathway mhey00020
Class: Metabolism > Carbohydrate metabolism

The citrate cycle (TCA cycle, Krebs cycle) is an important aerobic pathway for the final steps of the oxidation of carbohydrates and fatty acids. The cycle starts with acetyl-CoA, the activated form of acetate, derived from glycolysis and pyruvate oxidation for carbohydrates and from beta oxidation of fatty acids. The two-carbon acetyl group in acetyl-CoA is transferred to the four-carbon compound of oxaloacetate to form the six-carbon compound of citrate. In a series of reactions two carbons in citrate are oxidized to CO2 and the reaction pathway supplies NADH for use in the oxidative phosphorylation and other metabolic processes. The pathway also supplies important precursor metabolites including 2-oxoglutarate. At the end of the cycle the remaining four-carbon part is transformed back to oxaloacetate. According to the genome sequence data, many organisms seem to lack genes for the full cycle, but contain genes for specific segments.

## Modules complete in this genome
Citrate cycle, first carbon oxidation, oxaloacetate => 2-oxoglutarate (M00010)
Citrate cycle, second carbon oxidation, 2-oxoglutarate => oxaloacetate (M00011)
Gluconeogenesis, oxaloacetate => fructose-6P (M00003)
Citrate cycle (TCA cycle, Krebs cycle) (M00009)
Pyruvate oxidation, pyruvate => acetyl-CoA (M00307)

## Related pathways
Glycolysis / Gluconeogenesis; Ascorbate and aldarate metabolism; Fatty acid biosynthesis; Fatty acid degradation; Oxidative phosphorylation; Arginine biosynthesis; Alanine, aspartate and glutamate metabolism; Valine, leucine and isoleucine degradation; Tyrosine metabolism; D-Amino acid metabolism; Glyoxylate and dicarboxylate metabolism
